# Carbohydrate metabolism > sucrose metabolism > degradation > invertase activities > alkaline sucrose-specific invertase (CIN)

Organism: Daucus carota
Source: MapMan bin assignment (PLAZA 5.0)

Genes assigned to this bin (7):
DCAR_022899, DCAR_003696, DCAR_006155, DCAR_001077, DCAR_029337, DCAR_022958, DCAR_009482

Identifier: 3.1.4.1.3
Parent bin: Carbohydrate metabolism > sucrose metabolism > degradation > invertase activities
